very long chain fatty acid biosynthesis I

Organism: Ananas comosus
Source: PineappleCyc enzyme list, placed on PMN pathways by enzyme name (computationally predicted pathway/genome database)

Identifier: PWY-5080
Synonyms: VLCFAs biosynthesis I; VLCFAs biosynthesis
Pathway class: Fatty Acid Biosynthesis
Evidence in the reference record: computational

Summary (from the reference record of this pathway):
A significant amount of the fatty acids synthesized in animals by the cytosolic enzyme complex fatty acid synthase (FAS) or taken up by the diet are further elongated into very long chain fatty acids (VLCFAs), which are at least 22 carbons in length. VLCFAs are also important in plants, where they are the main constituents of hydrophobic polymers (such as cuticular waxes, seed oils and membrane sphigolipids) that prevent dessication at the leaf surface and provide stability to pollen grains [PMID 15277688]. VLCFAs are synthesized in the endoplasmic reticulum by sequential addition of C2 moieties from malonyl-CoA to preformed C18 acyl groups derived from the de novo fatty acid biosynthesis pathway. Each elongation cycle is composed of 4 reactions, similar to that of de novo fatty acid biosynthesis, condensation of a long-chain acyl-CoA and malonyl-CoA to form a 3-oxoacyl-CoA, reduction to a 3-hydroxyacyl-CoA, dehydration to a trans-2,3-dehydroacyl-CoA, and a final reduction to yield a chain-elongated fatty acyl-CoA [PMID 16564093]. Unlike in de novo fatty acid biosynthesis, malonyl-CoA rather than a malonyl-[acp] is used in the condensing reaction. The elongation cycle is catalyzed by a membrane-bound enzyme complex, the elongase [PMID 10907783], which is composed of four enzymes, 3-ketoacyl-CoA synthase or condensing enzyme [PMID 11341960], 3-ketoacyl-CoA reductase, 3-hydroxyacyl-CoA dehydratase and enoyl-CoA reductase [PMID 15829606]. Substrate and tissue specificity of VLCFAs elongation is determined by the condensing enzyme, which catalyzes the rate-limiting reaction. Both saturated and unsaturated fatty acids are elongated via this pathway. Both NADPH and NADH were shown used as the effective reducing power in the two reduction steps, however in many reported cases NADPH is the 'preferred' reductant (reviewed in [PMID 8190743] and [PMID 16564093]).

Reaction steps:
1. a very-long-chain 2,3,4-saturated fatty acyl CoA + malonyl-CoA => a very-long-chain 3-oxoacyl-CoA + CO2 + coenzyme A (EC 2.3.1.199; RXN-7697)
   enzyme: very-long-chain 3-ketoacyl-CoA synthase, encoded by Aco013440, Aco031366, Aco000209, Aco020049, Aco004962, Aco006189, Aco009690, Aco009674, Aco005702, Aco005704, Aco014299, Aco006578, Aco030364, Aco006958, Aco002992, Aco029824, Aco002996, Aco014659, Aco024758, Aco003985
2. a very-long-chain 3-oxoacyl-CoA + NADPH + H+ => a very-long-chain (3R)-3-hydroxyacyl-CoA + NADP+ (EC 1.1.1.330; RXN-7698)
   enzyme: very-long-chain 3-oxoacyl-CoA reductase, encoded by Aco022725, Aco029459, Aco000209, Aco007467, Aco019603, Aco005243, Aco003271, Aco022284, Aco021406, Aco019957, Aco013871, Aco017637, Aco023408, Aco010250
3. a very-long-chain (3R)-3-hydroxyacyl-CoA => a very-long-chain (2E)-2-enoyl-CoA + H2O (EC 4.2.1.134; RXN-11750)
   enzyme: very-long-chain 3-hydroxyacyl-CoA dehydratase, encoded by Aco000209, Aco010950, Aco015480
4. a very-long-chain (2E)-2-enoyl-CoA + NADPH + H+ => a very-long-chain 2,3,4-saturated fatty acyl CoA + NADP+ (EC 1.3.1.93; RXN-7711)
   enzyme: very-long-chain enoyl-CoA reductase, encoded by Aco000209, Aco017628

Genes (36): Aco013440, Aco031366, Aco000209, Aco020049, Aco004962, Aco006189, Aco009690, Aco009674, Aco005702, Aco005704, Aco014299, Aco006578, Aco030364, Aco006958, Aco002992, Aco029824, Aco002996, Aco014659, Aco024758, Aco003985, Aco022725, Aco029459, Aco007467, Aco019603, Aco005243, Aco003271, Aco022284, Aco021406, Aco019957, Aco013871, Aco017637, Aco023408, Aco010250, Aco010950, Aco015480, Aco017628
